Organism: Cellulomonas hominis. Proteins placed by automatic annotation (unreviewed entries).

Member: phosphatidylglycerol--prolipoprotein diacylglyceryl transferase (EC 2.5.1.145). Genes: lgt2 (CHO01_00840, A0A511FB06), lgt (CHO01_36530, A0A511FJI3)
  L-cysteinyl-[prolipoprotein] + a 1,2-diacyl-sn-glycero-3-phospho-(1'-sn-glycerol) = an S-1,2-diacyl-sn-glyceryl-L-cysteinyl-[prolipoprotein] + sn-glycerol 1-phosphate + H(+) [RHEA:56712]

Pathway: lipoprotein biosynthesis (diacylglyceryl transfer) (protein modification) in Cellulomonas hominis.
